# Vesicle trafficking > post-Golgi trafficking > target membrane fusion > membrane fusion complexes > Qb-type SNARE components > Sec20-group component

Organism: Oryza sativa ssp. japonica
Source: MapMan bin assignment (PLAZA 5.0)

Genes assigned to this bin (1):
- LOC4330214 (uncharacterized LOC4330214)

Identifier: 22.3.5.1.2.5
Parent bin: Vesicle trafficking > post-Golgi trafficking > target membrane fusion > membrane fusion complexes > Qb-type SNARE components
